Organism: Acidothermus cellulolyticus 11B. Proteins placed by automatic annotation (unreviewed entries).

Member: glycerol-3-phosphate dehydrogenase [NAD(P)(+)] (EC 1.1.1.94); glycerol-3-phosphate dehydrogenase (NAD(+)) (EC 1.1.1.8). Genes: gpsA (Acel_1587, A0LV99)
  sn-glycerol 3-phosphate + NAD(+) = dihydroxyacetone phosphate + NADH + H(+) [RHEA:11092]
  sn-glycerol 3-phosphate + NADP(+) = dihydroxyacetone phosphate + NADPH + H(+) [RHEA:11096]

Pathway: glycerophospholipid metabolism (membrane lipid metabolism) in Acidothermus cellulolyticus 11B.
